EMBL GEMs Cyclobacterium qasimii M12 11B: NAD Metabolism
Organism: Cyclobacterium qasimii M12 11B
6 reactions and 3 genes.
The model file names no subsystems; reactions are grouped by the subsystem or pathway that their identifiers have in BiGG, VMH, KEGG or MetaCyc, so a group may be only a fragment of its pathway.

- ATP + Deamino-NAD+ + L-Glutamine + H2O → AMP + L-Glutamate + H+ + NAD+ + Diphosphate in the cytosol. Nicotinate-mononucleotide adenylyltransferase (EC 6.3.5.1), encoded by WP_020888949.1.
- H2O + NMN → Phosphate + N Ribosylnicotinamide C11H15N2O5 in the cytosol. Nicotinamide ribonucleotide phosphohydrolase (EC 3.1.3.5), encoded by WP_020890551.1.
- Phosphate + N Ribosylnicotinamide C11H15N2O5 ⇌ H+ + Nicotinamide + Alpha-D-Ribose 1-phosphate in the cytosol. Purine nucleoside phosphorylase (EC 2.4.2.1), encoded by WP_020892579.1.
- H+ + Nicotinate + Alpha-D-Ribose 1-phosphate → Phosphate + Nicotinate D-ribonucleoside in the cytosol. Nucleotide phosphatase (EC 2.4.2.1), encoded by WP_020892579.1.
- ATP + Nicotinate D-ribonucleoside → ADP + H+ + Nicotinate D-ribonucleotide in the cytosol. Nicotinate D-ribonucleotide synthase (ATP) (EC 2.7.1.173), no gene assigned.
- H2O + Nicotinate D-ribonucleotide → Phosphate + Nicotinate D-ribonucleoside in the cytosol. 5'-nucleotidase (EC 3.1.3.5), encoded by WP_020890551.1.

Genes: WP_020888949.1, WP_020890551.1, WP_020892579.1